# 25 > 4 > 3

Organism: Solanum tuberosum
Source: MapMan bin assignment (Mercator4 v7, UniTato)

25 > 4 > 3 > 2 (5):
- Soltu.DM.01G004540
- Soltu.DM.01G027480
- Soltu.DM.01G027500
- Soltu.DM.05G004660
- Soltu.DM.11G020040

Identifier: 25.4.3
Parent bin: Nutrient uptake > iron uptake
Child terms with annotated genes: 25 > 4 > 3 > 2 (5)
